Polypeptide chain elongation in Mycetocola tolaasinivorans

Class: Protein biosynthesis. Proteins placed by automatic annotation (unreviewed entries).

Other members. Genes: efp (D9V32_05390, A0A3L7A9I5)
